Protein homeostasis > ubiquitin-proteasome system > N-degron pathways > Ac/N-degron pathway > Doa10 E3 ubiquitin ligase complex > E2 ubiquitin-conjugating component Ubc33/34
Beta vulgaris, MapMan bin assignment (PLAZA 5.0)

Identifier: 19.2.1.1.1.3
Parent bin: Protein homeostasis > ubiquitin-proteasome system > N-degron pathways > Ac/N-degron pathway > Doa10 E3 ubiquitin ligase complex

Genes assigned to this bin (1):
- EL10Ac7g16497
